Organism: Regulus satrapa. Proteins placed by automatic annotation (unreviewed entries).

Sub-pathway: phosphatidylcholine from phosphocholine
Step 1 of 2: choline-phosphate cytidylyltransferase (EC 2.7.7.15). Genes: Pcyt1b (REGSAT_R08323, A0A7K4XAB3), Pcyt1a (REGSAT_R07341, A0A7K4XJJ2)
  phosphocholine + CTP + H(+) = CDP-choline + diphosphate [RHEA:18997]

Not placed at a step:
Member. Genes: Pemt (REGSAT_R00788, A0A7K4XE03)
  1,2-di-(9Z,12Z,15Z-octadecatrienoyl)-sn-glycero-3-phospho-N,N-dimethylethanolamine + S-adenosyl-L-methionine = 1,2-di-(9Z,12Z,15Z-octadecatrienoyl)-sn-glycero-3-phosphocholine + S-adenosyl-L-homocysteine + H(+) [RHEA:70759]
  1,2-di-(9Z,12Z-octadecadienoyl)-sn-glycero-3-phospho-N-methylethanolamine + S-adenosyl-L-methionine = 1,2-di-(9Z,12Z-octadecadienoyl)-sn-glycero-3-phospho-N,N-dimethylethanolamine + S-adenosyl-L-homocysteine + H(+) [RHEA:70743]
  1-hexadecanoyl-2-(4Z,7Z,10Z,13Z,16Z,19Z-docosahexaenoyl)-sn-glycero-3-phosphoethanolamine + S-adenosyl-L-methionine = 1-hexadecanoyl-2-(4Z,7Z,10Z,13Z,16Z,19Z-docosahexaenoyl)-sn-glycero-3-phospho-N-methylethanolamine + S-adenosyl-L-homocysteine + H(+) [RHEA:70763]
  1,2-di-(9Z,12Z-octadecadienoyl)-sn-glycero-3-phosphoethanolamine + S-adenosyl-L-methionine = 1,2-di-(9Z,12Z-octadecadienoyl)-sn-glycero-3-phospho-N-methylethanolamine + S-adenosyl-L-homocysteine + H(+) [RHEA:70739]
  1,2-di-(9Z-octadecenoyl)-sn-glycero-3-phospho-N-methylethanolamine + S-adenosyl-L-methionine = 1,2-di-(9Z-octadecenoyl)-sn-glycero-3-phospho-N,N-dimethylethanolamine + S-adenosyl-L-homocysteine + H(+) [RHEA:46112]
  1,2-di-(9Z-octadecenoyl)-sn-glycero-3-phosphoethanolamine + S-adenosyl-L-methionine = 1,2-di-(9Z-octadecenoyl)-sn-glycero-3-phospho-N-methylethanolamine + S-adenosyl-L-homocysteine + H(+) [RHEA:70619]
  1-hexadecanoyl-2-(4Z,7Z,10Z,13Z,16Z,19Z-docosahexaenoyl)-sn-glycero-3-phospho-N,N-dimethylethanolamine + S-adenosyl-L-methionine = 1-hexadecanoyl-2-(4Z,7Z,10Z,13Z,16Z,19Z-docosahexaenoyl)-sn-glycero-3-phosphocholine + S-adenosyl-L-homocysteine + H(+) [RHEA:70771]
  1,2-di-(9Z-octadecenoyl)-sn-glycero-3-phospho-N,N-dimethylethanolamine + S-adenosyl-L-methionine = 1,2-di-(9Z-octadecenoyl)-sn-glycero-3-phosphocholine + S-adenosyl-L-homocysteine + H(+) [RHEA:70623]
  1-hexadecanoyl-2-(4Z,7Z,10Z,13Z,16Z,19Z-docosahexaenoyl)-sn-glycero-3-phospho-N-methylethanolamine + S-adenosyl-L-methionine = 1-hexadecanoyl-2-(4Z,7Z,10Z,13Z,16Z,19Z-docosahexaenoyl)-sn-glycero-3-phospho-N,N-dimethylethanolamine + S-adenosyl-L-homocysteine + H(+) [RHEA:70767]
  1,2-di-(9Z,12Z,15Z-octadecatrienoyl)-sn-glycero-3-phospho-N-methylethanolamine + S-adenosyl-L-methionine = 1,2-di-(9Z,12Z,15Z-octadecatrienoyl)-sn-glycero-3-phospho-N,N-dimethylethanolamine + S-adenosyl-L-homocysteine + H(+) [RHEA:70755]
  1,2-di-(9Z,12Z,15Z-octadecatrienoyl)-sn-glycero-3-phosphoethanolamine + S-adenosyl-L-methionine = 1,2-di-(9Z,12Z,15Z-octadecatrienoyl)-sn-glycero-3-phospho-N-methylethanolamine + S-adenosyl-L-homocysteine + H(+) [RHEA:70751]
  1,2-di-(9Z,12Z-octadecadienoyl)-sn-glycero-3-phospho-N,N-dimethylethanolamine + S-adenosyl-L-methionine = 1,2-di-(9Z,12Z-octadecadienoyl)-sn-glycero-3-phosphocholine + S-adenosyl-L-homocysteine + H(+) [RHEA:70747]

Pathway: phosphatidylcholine biosynthesis (phospholipid metabolism) in Regulus satrapa.
